FAD biosynthesis in Gelidibacter salicanalis

Class: Cofactor biosynthesis. Proteins placed by automatic annotation (unreviewed entries).

Sub-pathway: FAD from FMN
Step 1 of 1: FAD synthase (EC 2.7.7.2); riboflavin kinase (EC 2.7.1.26). Genes: ES711_06620 (A0A5C7AM91)
  FMN + ATP + H(+) = FAD + diphosphate [RHEA:17237]
  riboflavin + ATP = FMN + ADP + H(+) [RHEA:14357]
